GDP-L-fucose biosynthesis via de novo pathway in Hymenobacter aquaticus

Class: Nucleotide-sugar biosynthesis. Proteins placed by automatic annotation (unreviewed entries).

Sub-pathway: GDP-L-fucose from GDP-alpha-D-mannose
Step 2 of 2: GDP-L-fucose synthase (EC 1.1.1.271). Genes: fcl (E5K00_07855, A0A4Z0Q8R7)
  GDP-beta-L-fucose + NADP(+) = GDP-4-dehydro-alpha-D-rhamnose + NADPH + H(+) [RHEA:18885]
